Pathway: Porphyrin metabolism - Thermodesulfovibrio yellowstonii
KEGG pathway tye00860
Organism: Thermodesulfovibrio yellowstonii (Prokaryotes > Bacteria > Nitrospirota > Thermodesulfovibrio)
The steps and any description are KEGG's general ones. This genome's genes are matched to them by orthology.
Class: Metabolism > Metabolism of cofactors and vitamins

Porphyrins are a group of chemical compounds with the backbone ring structure consisting of four linked pyrrole units. Metal complexes of porphyrins, as well as those of corrinoids with the one-carbon shorter ring structure, play important biological roles. They include iron-containing heme, magnesium-containing chlorophyll, nickel-containing coenzyme F430 and cobalt-containing cobamide (such as vitamin B12 coenzyme) as shown in this map.

## Siroheme biosynthesis, glutamyl-tRNA => siroheme (module M00846, complete in this genome)
(1) L-Glutamyl-tRNA(Glu) => (S)-4-Amino-5-oxopentanoate. L-Glutamyl-tRNA(Glu) + NADPH + H+ <=> (S)-4-Amino-5-oxopentanoate + tRNA(Glu) + NADP+ (R04109, EC 1.2.1.70). Catalysed by glutamyl-tRNA reductase: hemA (THEYE_A0716).
(2) (S)-4-Amino-5-oxopentanoate => 5-Aminolevulinate. 5-Aminolevulinate <=> (S)-4-Amino-5-oxopentanoate (R02272, EC 5.4.3.8). Catalysed by glutamate-1-semialdehyde 2,1-aminomutase: hemL (THEYE_A0147).
(3) 5-Aminolevulinate => Porphobilinogen. 2 5-Aminolevulinate <=> Porphobilinogen + 2 H2O (R00036, EC 4.2.1.24). Catalysed by porphobilinogen synthase: hemB (THEYE_A0690).
(4) Porphobilinogen => Hydroxymethylbilane. 4 Porphobilinogen + H2O <=> Hydroxymethylbilane + 4 Ammonia (R00084, EC 2.5.1.61). Catalysed by hydroxymethylbilane synthase: hemC (THEYE_A0717).
(5) Hydroxymethylbilane => Uroporphyrinogen III. Hydroxymethylbilane <=> Uroporphyrinogen III + H2O (R03165, EC 4.2.1.75). Catalysed by uroporphyrinogen III methyltransferase / synthase: THEYE_A0718.
(6) Uroporphyrinogen III => Precorrin 2. 2 S-Adenosyl-L-methionine + Uroporphyrinogen III <=> 2 S-Adenosyl-L-homocysteine + Precorrin 2 (R03194, EC 2.1.1.107). Catalysed by uroporphyrinogen III methyltransferase / synthase: THEYE_A0718.
(7) Precorrin 2 => Sirohydrochlorin. Precorrin 2 + NAD+ <=> Sirohydrochlorin + NADH + H+ (R03947, EC 1.3.1.76). Catalysed by precorrin-2 dehydrogenase: THEYE_A0830.
(8) Sirohydrochlorin => Siroheme. Siroheme + 2 H+ <=> Fe2+ + Sirohydrochlorin (R02864, EC 4.99.1.4). Catalysed by sirohydrochlorin ferrochelatase: cbiX (THEYE_A1172).

## Heme biosynthesis, plants and bacteria, glutamate => heme (module M00121, partly present)
(1) L-Glutamate => L-Glutamyl-tRNA(Glu). tRNA(Glu) + L-Glutamate + ATP <=> L-Glutamyl-tRNA(Glu) + Diphosphate + AMP (R05578, EC 6.1.1.17). Catalysed by glutamyl-tRNA synthetase: gltX (THEYE_A2003).
(2) L-Glutamyl-tRNA(Glu) => (S)-4-Amino-5-oxopentanoate. Reaction R04109 (hemA), as in step 1 of module M00846.
(3) (S)-4-Amino-5-oxopentanoate => 5-Aminolevulinate. Reaction R02272 (hemL), as in step 2 of module M00846.
(4) 5-Aminolevulinate => Porphobilinogen. Reaction R00036 (hemB), as in step 3 of module M00846.
(5) Porphobilinogen => Hydroxymethylbilane. Reaction R00084 (hemC), as in step 4 of module M00846.
(6) Hydroxymethylbilane => Uroporphyrinogen III. Reaction R03165 (THEYE_A0718), as in step 5 of module M00846.
(7) Uroporphyrinogen III => Coproporphyrinogen III. Uroporphyrinogen III <=> Coproporphyrinogen III + 4 CO2 (R03197, EC 4.1.1.37). Catalysed by uroporphyrinogen decarboxylase: hemE (THEYE_A0806).
(8) Coproporphyrinogen III => Protoporphyrinogen IX. Reaction R03220 or R06895. No gene is listed for this step.
(9) Protoporphyrinogen IX => Protoporphyrin. Protoporphyrinogen IX + 3 Oxygen <=> Protoporphyrin + 3 Hydrogen peroxide (R03222, EC 1.3.3.4). Catalysed by protoporphyrinogen/coproporphyrinogen III oxidase: hemG (THEYE_A0719).
(10) Protoporphyrin => Heme. Protoporphyrin + Fe2+ <=> Heme + 2 H+ (R00310, EC 4.98.1.1). Catalysed by protoporphyrin/coproporphyrin ferrochelatase: hemH (THEYE_A0980).

## Cobalamin biosynthesis, cobyrinate a,c-diamide => cobalamin (module M00122, partly present)
(1) Cob(II)yrinate a,c diamide => Adenosyl cobyrinate a,c diamide. 2 ATP + 2 Cob(II)yrinate a,c diamide + [Reduced NADPH---hemoprotein reductase] <=> 2 Triphosphate + 2 Adenosyl cobyrinate a,c diamide + [Oxidized NADPH---hemoprotein reductase] (R12184, EC 2.5.1.17). Catalysed by cob(I)alamin adenosyltransferase: THEYE_A0349.
(2) Adenosyl cobyrinate a,c diamide => Adenosyl cobyrinate hexaamide. Adenosyl cobyrinate a,c diamide + 4 L-Glutamine + 4 ATP + 4 H2O <=> Adenosyl cobyrinate hexaamide + 4 L-Glutamate + 4 Orthophosphate + 4 ADP (R05225, EC 6.3.5.10). Catalysed by adenosylcobyric acid synthase: cobQ (THEYE_A1177).
(3) Adenosyl cobyrinate hexaamide => Adenosyl cobinamide. ATP + Adenosyl cobyrinate hexaamide + (R)-1-Aminopropan-2-ol <=> ADP + Orthophosphate + Adenosyl cobinamide (R07302, EC 6.3.1.10). Catalysed by adenosylcobinamide-phosphate synthase: cobD (THEYE_A1176).
(4) Adenosyl cobinamide => Adenosyl cobinamide phosphate. Adenosyl cobinamide + ATP <=> Adenosyl cobinamide phosphate + ADP (R05221, EC 2.7.1.156). Catalysed by adenosylcobinamide kinase / adenosylcobinamide-phosphate guanylyltransferase: THEYE_A1174. Alternatively: Adenosyl cobinamide + GTP <=> Adenosyl cobinamide phosphate + GDP (R06558, EC 2.7.1.156). Catalysed by adenosylcobinamide kinase / adenosylcobinamide-phosphate guanylyltransferase: THEYE_A1174.
Alternative to steps 3-4: Adenosyl cobyrinate hexaamide => Adenosyl cobinamide phosphate. Adenosyl cobyrinate hexaamide + D-1-Aminopropan-2-ol O-phosphate + ATP <=> Adenosyl cobinamide phosphate + ADP + Orthophosphate (R06529, EC 6.3.1.10). Catalysed by adenosylcobinamide-phosphate synthase: cobD.
(5) Adenosyl cobinamide phosphate => Adenosine-GDP-cobinamide. Adenosyl cobinamide phosphate + GTP <=> Adenosine-GDP-cobinamide + Diphosphate (R05222, EC 2.7.7.62). Catalysed by adenosylcobinamide kinase / adenosylcobinamide-phosphate guanylyltransferase: THEYE_A1174.
(6) New starting compound: Dimethylbenzimidazole => N1-(5-Phospho-alpha-D-ribosyl)-5,6-dimethylbenzimidazole. Nicotinate D-ribonucleotide + Dimethylbenzimidazole <=> Nicotinate + N1-(5-Phospho-alpha-D-ribosyl)-5,6-dimethylbenzimidazole + H+ (R04148, EC 2.4.2.21). Catalysed by nicotinate-nucleotide--dimethylbenzimidazole phosphoribosyltransferase: THEYE_A1179.
(7) N1-(5-Phospho-alpha-D-ribosyl)-5,6-dimethylbenzimidazole => alpha-Ribazole. Reaction R04594. No gene is listed for this step.
(8) Adenosine-GDP-cobinamide + alpha-Ribazole => Cobamide coenzyme. Cobamide coenzyme + GMP <=> Adenosine-GDP-cobinamide + alpha-Ribazole (R05223, EC 2.7.8.26). Catalysed by adenosylcobinamide-GDP ribazoletransferase: cobS (THEYE_A1178).

## Heme biosynthesis, bacteria, glutamyl-tRNA => coproporphyrin III => heme (module M00926, partly present)
(1) L-Glutamyl-tRNA(Glu) => (S)-4-Amino-5-oxopentanoate. Reaction R04109 (hemA), as in step 1 of module M00846.
(2) (S)-4-Amino-5-oxopentanoate => 5-Aminolevulinate. Reaction R02272 (hemL), as in step 2 of module M00846.
(3) 5-Aminolevulinate => Porphobilinogen. Reaction R00036 (hemB), as in step 3 of module M00846.
(4) Porphobilinogen => Hydroxymethylbilane. Reaction R00084 (hemC), as in step 4 of module M00846.
(5) Hydroxymethylbilane => Uroporphyrinogen III. Reaction R03165 (THEYE_A0718), as in step 5 of module M00846.
(6) Uroporphyrinogen III => Coproporphyrinogen III. Reaction R03197 (hemE), as in step 7 of module M00121.
(7) Coproporphyrinogen III => Coproporphyrin III. Coproporphyrinogen III + 3 Oxygen <=> Coproporphyrin III + 3 Hydrogen peroxide (R04178, EC 1.3.3.15). Catalysed by protoporphyrinogen/coproporphyrinogen III oxidase: hemG.
(8) Coproporphyrin III => Fe-coproporphyrin III. Fe-coproporphyrin III + 2 H+ <=> Coproporphyrin III + Fe2+ (R11329, EC 4.99.1.9). Catalysed by protoporphyrin/coproporphyrin ferrochelatase: hemH.
(9) Fe-coproporphyrin III => Heme. Reaction R11522. No gene is listed for this step.

## Further reactions
Cobyrinate => Cob(II)yrinate a,c diamide. Cobyrinate + 2 L-Glutamine + 2 ATP + 2 H2O <=> Cob(II)yrinate a,c diamide + 2 L-Glutamate + 2 ADP + 2 Orthophosphate (R05815, EC 6.3.5.11). Catalysed by cobyrinic acid a,c-diamide synthase: cobB (THEYE_A0001).
Hydrogenobyrinate => Hydrogenobyrinate a,c diamide. Hydrogenobyrinate + 2 L-Glutamine + 2 ATP + 2 H2O <=> Hydrogenobyrinate a,c diamide + 2 Orthophosphate + 2 L-Glutamate + 2 ADP (R05224, EC 6.3.5.9). Catalysed by cobyrinic acid a,c-diamide synthase: cobB.
Fe-coproporphyrin III => Heme. Fe-coproporphyrin III + 2 S-Adenosyl-L-methionine <=> Heme + 2 CO2 + 2 5'-Deoxyadenosine + 2 L-Methionine (R12002, EC 1.3.98.6). Catalysed by AdoMet-dependent heme synthase: THEYE_A0807.
Cob(I)yrinate a,c diamide => Adenosyl cobyrinate a,c diamide. Cob(I)yrinate a,c diamide + ATP <=> Adenosyl cobyrinate a,c diamide + Triphosphate (R05220, EC 2.5.1.17). Catalysed by cob(I)alamin adenosyltransferase: THEYE_A0349.
Uroporphyrinogen I => Coproporphyrinogen I. Uroporphyrinogen I <=> Coproporphyrinogen I + 4 CO2 (R04972, EC 4.1.1.37). Catalysed by uroporphyrinogen decarboxylase: hemE.
Protoporphyrin => Magnesium protoporphyrin. ATP + Protoporphyrin + Magnesium cation + H2O <=> ADP + Orthophosphate + Magnesium protoporphyrin + 2 H+ (R03877, EC 6.6.1.1). Catalysed by magnesium chelatase subunit D: THEYE_A1074; magnesium chelatase subunit I: THEYE_A1075.
Geranylgeranyl bacteriochlorophyllide b => Bacteriochlorophyll b. Geranylgeranyl bacteriochlorophyllide b + 3 NADPH + 3 H+ <=> Bacteriochlorophyll b + 3 NADP+ (R11518, EC 1.3.1.111). Catalysed by geranylgeranyl diphosphate/geranylgeranyl-bacteriochlorophyllide a reductase: THEYE_A1608.
Geranylgeranyl bacteriochlorophyllide a => Bacteriochlorophyll a. Bacteriochlorophyll a + 3 NADP+ <=> Geranylgeranyl bacteriochlorophyllide a + 3 NADPH + 3 H+ (R11226, EC 1.3.1.111). Catalysed by geranylgeranyl diphosphate/geranylgeranyl-bacteriochlorophyllide a reductase: THEYE_A1608.
Fe2+ => Fe3+. Oxygen + 4 Fe2+ + 4 H+ <=> 4 Fe3+ + 2 H2O (R00078, EC 1.16.3.1). Catalysed by bacterioferritin: THEYE_A0159.
Cob(I)alamin => Cobamide coenzyme. ATP + Cob(I)alamin <=> Triphosphate + Cobamide coenzyme (R01492, EC 2.5.1.17). Catalysed by cob(I)alamin adenosyltransferase: THEYE_A0349.
L-Threonine O-3-phosphate => D-1-Aminopropan-2-ol O-phosphate. L-Threonine O-3-phosphate <=> D-1-Aminopropan-2-ol O-phosphate + CO2 (R06530, EC 4.1.1.81). Catalysed by threonine-phosphate decarboxylase: THEYE_A1175.
Cobinamide => Adenosyl cobinamide. ATP + Cobinamide <=> Triphosphate + Adenosyl cobinamide (R07268, EC 2.5.1.17). Catalysed by cob(I)alamin adenosyltransferase: THEYE_A0349.

## Modules complete in this genome
Siroheme biosynthesis, glutamyl-tRNA => siroheme (M00846)
